One subsystem of EMBL GEMs Jeotgalibacillus campisalis SF 57, a genome-scale metabolic model of Jeotgalibacillus campisalis SF 57: 4 reactions and 6 genes.
The model file names no subsystems; reactions are grouped by the subsystem or pathway that their identifiers have in BiGG, VMH, KEGG or MetaCyc, so a group may be only a fragment of its pathway.

1. Glycolate oxidase, EC 1.1.3.15
   Glycolate + O2 → Glyoxylate + Hydrogen peroxide  (cytosol)
   Genes: WP_041053654.1

2. Glyoxylate oxidase
   Glyoxylate + H2O + NAD+ → 2 H+ + NADH + Oxalate  (cytosol)
   Genes: WP_041054119.1 or WP_041057045.1 or WP_041057610.1

3. Serine-glyoxilate aminotransferase, EC 2.6.1.45
   Glyoxylate + L-Serine ⇌ Glycine + Hydroxypyruvate  (cytosol)
   Genes: WP_041053731.1

4. Glycine oxidase, EC 1.4.3.19, 1.4.3.3
   Glycine + H2O + O2 → Glyoxylate + Hydrogen peroxide + Ammonium  (cytosol)
   Genes: WP_041055137.1

Genes: WP_041054119.1, WP_041057045.1, WP_041057610.1, WP_041053654.1, WP_041055137.1, WP_041053731.1

Subsystem: Glyoxylate and dicarboxylate metabolism